Organism: Bacillus anthracis. Proteins placed by automatic annotation (unreviewed entries).

Other members. Genes: dltB (GBAA_1388, A0A6L7HMG4), dltD2 (GBAA_2846, A0A6L8NVB2), dltD (GBAA_1386, A0A6L8PBM2), dltD (BA_1386, A0AAC8N5D1), dltD (BA_2846, A0AAC8N687), dltB (BA_1388, A0AAC8NAZ0)

Pathway: lipoteichoic acid biosynthesis (cell wall biogenesis) in Bacillus anthracis.
